Uracil degradation via oxidative pathway in Pseudonocardia autotrophica

Class: Pyrimidine metabolism. Proteins placed by automatic annotation (unreviewed entries).

Sub-pathway: malonate and urea from uracil
Step 2 of 3: barbiturase (EC 3.5.2.1). Genes: bar (BG845_01586, A0A1Y2N3R1)
  barbiturate + H2O = 3-oxo-3-ureidopropanoate [RHEA:18653]
